XMP biosynthesis via de novo pathway in Filimonas lacunae

Class: Purine metabolism. Proteins placed by automatic annotation (unreviewed entries).

Sub-pathway: XMP from IMP
Step 1 of 1: IMP dehydrogenase (EC 1.1.1.205). Genes: guaB (SAMN05421788_101212, A0A173MMP6)
  IMP + NAD(+) + H2O = XMP + NADH + H(+) [RHEA:11708]
